# Pentose and glucuronate interconversions - Campylobacter insulaenigrae
KEGG pathway cis00040
Organism: Campylobacter insulaenigrae (Prokaryotes > Bacteria > Campylobacterota > Campylobacter)
The steps and any description are KEGG's general ones. This genome's genes are matched to them by orthology.
Class: Metabolism > Carbohydrate metabolism

Reactions:
D-Glucose 1-phosphate => UDP-glucose. UTP + D-Glucose 1-phosphate <=> Diphosphate + UDP-glucose (R00289, EC 2.7.7.9). Catalysed by UTP--glucose-1-phosphate uridylyltransferase: galU (CINS_0246).
D-Altronate => 2-Dehydro-3-deoxy-D-gluconate. D-Altronate <=> 2-Dehydro-3-deoxy-D-gluconate + H2O (R01540, EC 4.2.1.7). Catalysed by altronate dehydratase small subunit: CINS_1513; altronate dehydratase large subunit: CINS_1512.
D-Ribulose 5-phosphate <=> D-Xylulose 5-phosphate (R01529, EC 5.1.3.1). Catalysed by ribulose-phosphate 3-epimerase: rpe (CINS_0992).
D-Ribulose 1-phosphate <=> Glycerone phosphate + Glycolaldehyde (R12696, EC 4.1.2.17). Catalysed by L-fuculose-phosphate aldolase: CINS_1138.
